A KEGG organism pathway
Organism: Trachypithecus francoisi (Francois's langur) (Eukaryotes > Animals > Mammals > Primates)
The steps and any description are KEGG's general ones. This genome's genes are matched to them by orthology.

## Interactions and regulation (reference wiring, genes placed by orthology)
  INS activates INSR.
  INSR activates IRS1/IRS2/IRS4.
  IRS1/IRS2/IRS4 activates PIK3CA group (PIK3CA, PIK3CB, PIK3CD, PIK3R1, PIK3R2, PIK3R3).
  PIK3CA group activates Phosphatidylinositol-3,4,5-trisphosphate.
  Phosphatidylinositol-3,4,5-trisphosphate activates AKT1/AKT3/AKT2.
  AKT1/AKT3/AKT2 activates ADCY1 group (ADCY1, ADCY2, ADCY3, ADCY4, ADCY5, ADCY6, ADCY7, ADCY8, ADCY9).
  AKT1/AKT3/AKT2 inhibits FOXO1/FOXO3 by phosphorylation.
  AKT1/AKT3/AKT2 activates MTOR/RPTOR/AKT1S1 by phosphorylation.
  AKT1/AKT3/AKT2 indirectly activates PRKAA1 group (PRKAA1, PRKAA2, PRKAB2, PRKAB1, PRKAG2, PRKAG1, PRKAG3).
  ADCY1 group activates 3',5'-Cyclic AMP.
  3',5'-Cyclic AMP activates PRKACA/PRKACB/PRKACG.
  PRKACA/PRKACB/PRKACG inhibits FOXO1/FOXO3 by phosphorylation.
  FOXO1/FOXO3 induces expression of SOD2, CAT and ATG5.
  PRKAA1 group inhibits MTOR/RPTOR/AKT1S1.
  MTOR/RPTOR/AKT1S1 activates RPS6KB1/RPS6KB2 by phosphorylation.
  IGF1 activates IGF1R.
  IGF1R activates HRAS/NRAS.
  HRAS/NRAS activates PIK3CA group.
  INS/IGF1 activates IGF1R.
  IGF1R activates IRS1 and PIK3CA group.
  IRS1 activates PIK3CA group.
  AKT1/AKT3/AKT2 inhibits FOXO3 by phosphorylation.
  AKT1/AKT3/AKT2 activates MTOR/RPTOR by phosphorylation.
  FOXO3 induces expression of SOD2/SOD1/117079239 [SOD1] and HSPA6 group (HSPA6, HSPA8, HSPA1A, HSPA1L, 117086685 [HSPA1_6_8]).
  MTOR/RPTOR activates RPS6KB1/RPS6KB2 by phosphorylation.
  MTOR/RPTOR inhibits EIF4EBP2.
  EIF4EBP2 induces expression of SOD2/SOD1/117079239 [SOD1] and HSPA6 group.
  SIRT1 activates FOXO1/FOXO3.
  PRKAA1 group inhibits MTOR/RPTOR.
  HDAC1/HDAC2/117094391 [HDAC1_2] indirectly inhibits SIRT1.
  INSR activates IRS1 and PIK3CA/PIK3CB/PIK3CD.
  IRS1 activates PIK3CA/PIK3CB/PIK3CD.
  PIK3CA/PIK3CB/PIK3CD activates Phosphatidylinositol-3,4,5-trisphosphate.
  RPS6KB1/RPS6KB2 inhibits FOXA2.
  FOXA2 induces expression of SOD2 and CAT.
  FOXO3 induces expression of SOD2 and CAT.
  SIRT1 activates FOXO3.

## Genes
  PIK3CA (117083761): phosphatidylinositol 4,5-bisphosphate 3-kinase catalytic subunit alpha isoform isoform X1 [K00922; EC 2.7.1.153]
  PIK3CB (117084122): phosphatidylinositol 4,5-bisphosphate 3-kinase catalytic subunit beta isoform [K00922; EC 2.7.1.153]
  PIK3CD (117093348): phosphatidylinositol 4,5-bisphosphate 3-kinase catalytic subunit delta isoform isoform X1 [K00922; EC 2.7.1.153]
  PIK3R1 (117065206): phosphatidylinositol 3-kinase regulatory subunit alpha isoform X1 [K02649]
  PIK3R2 (117075022): phosphatidylinositol 3-kinase regulatory subunit beta [K02649]
  PIK3R3 (117092662): phosphatidylinositol 3-kinase regulatory subunit gamma isoform X1 [K02649]
  HRAS (117081688): GTPase HRas isoform X1 [K02833]
  HSPA6 (117074574): LOW QUALITY PROTEIN: heat shock 70 kDa protein 6 [K03283]
  HSPA8 (117081565): heat shock cognate 71 kDa protein [K03283]
  117086685: heat shock cognate 71 kDa protein-like [K03283]
  HSPA1A (117086963): LOW QUALITY PROTEIN: heat shock 70 kDa protein 1A [K03283]
  HSPA1L (117086964): heat shock 70 kDa protein 1-like [K03283]
  CLPB (117080026): ATP-dependent Clp protease ATP-binding subunit ClpB [K03695]
  CAT (117081787): catalase [K03781; EC 1.11.1.6]
  PRKACA (117074523): cAMP-dependent protein kinase catalytic subunit alpha isoform X1 [K04345; EC 2.7.11.11]
  PRKACB (117092158): cAMP-dependent protein kinase catalytic subunit beta isoform X1 [K04345; EC 2.7.11.11]
  PRKACG (117098498): cAMP-dependent protein kinase catalytic subunit gamma [K04345; EC 2.7.11.11]
  AKT1 (117071286): RAC-alpha serine/threonine-protein kinase [K04456; EC 2.7.11.1]
  AKT3 (117076331): RAC-gamma serine/threonine-protein kinase isoform X1 [K04456; EC 2.7.11.1]
  AKT2 (117091956): RAC-beta serine/threonine-protein kinase isoform X1 [K04456; EC 2.7.11.1]
  INS (117081143): insulin [K04526]
  INSR (117076717): insulin receptor isoform X1 [K04527; EC 2.7.10.1]
  SOD2 (117096928): superoxide dismutase [Mn], mitochondrial [K04564; EC 1.15.1.1]
  117079239: LOW QUALITY PROTEIN: superoxide dismutase [Cu-Zn]-like [K04565; EC 1.15.1.1]
  SOD1 (117095687): superoxide dismutase [Cu-Zn] [K04565; EC 1.15.1.1]
  RPS6KB1 (117067326): ribosomal protein S6 kinase beta-1 isoform X1 [K04688; EC 2.7.11.1]
  RPS6KB2 (117080241): ribosomal protein S6 kinase beta-2 isoform X1 [K04688; EC 2.7.11.1]
  IGF1R (117070145): insulin-like growth factor 1 receptor isoform X1 [K05087; EC 2.7.10.1]
  IGF1 (117089531): insulin-like growth factor I isoform X1 [K05459]
  HDAC1 (117092947): histone deacetylase 1 [K06067; EC 3.5.1.98]
  117094391: histone deacetylase 1-like [K06067; EC 3.5.1.98]
  HDAC2 (117096953): histone deacetylase 2 isoform X1 [K06067; EC 3.5.1.98]
  IRS2 (117063516): insulin receptor substrate 2 [K07187]
  PRKAA1 (117065053): 5'-AMP-activated protein kinase catalytic subunit alpha-1 isoform X1 [K07198; EC 2.7.11.31]
  PRKAA2 (117091972): 5'-AMP-activated protein kinase catalytic subunit alpha-2 [K07198; EC 2.7.11.31]
  PRKAB2 (117075492): 5'-AMP-activated protein kinase subunit beta-2 isoform X1 [K07199]
  PRKAB1 (117089314): 5'-AMP-activated protein kinase subunit beta-1 isoform X1 [K07199]
  PRKAG2 (117073087): 5'-AMP-activated protein kinase subunit gamma-2 isoform X1 [K07200]
  PRKAG1 (117090183): 5'-AMP-activated protein kinase subunit gamma-1 isoform X1 [K07200]
  PRKAG3 (117094511): 5'-AMP-activated protein kinase subunit gamma-3 isoform X1 [K07200]
  FOXO1 (117097036): forkhead box protein O1 isoform X1 [K07201]
  MTOR (117093322): serine/threonine-protein kinase mTOR isoform X1 [K07203; EC 2.7.11.1]
  RPTOR (117066804): regulatory-associated protein of mTOR isoform X1 [K07204]
  NRAS (117074634): GTPase NRas [K07828]
  FOXA2 (117068373): forkhead box protein A2, hepatocyte nuclear factor 3-beta [K08035]
  ADCY1 (117073333): adenylate cyclase type 1 isoform X1 [K08041; EC 4.6.1.1]
  ADCY2 (117064735): adenylate cyclase type 2 isoform X1 [K08042; EC 4.6.1.1]
  ADCY3 (117062665): adenylate cyclase type 3 isoform X1 [K08043; EC 4.6.1.1]
  ADCY4 (117069900): adenylate cyclase type 4 isoform X1 [K08044; EC 4.6.1.1]
  ADCY5 (117083400): adenylate cyclase type 5 [K08045; EC 4.6.1.1]
  ADCY6 (117090196): adenylate cyclase type 6 [K08046; EC 4.6.1.1]
  ADCY7 (117087765): adenylate cyclase type 7 isoform X1 [K08047; EC 4.6.1.1]
  ADCY8 (117079299): LOW QUALITY PROTEIN: adenylate cyclase type 8 [K08048; EC 4.6.1.1]
  ADCY9 (117097725): adenylate cyclase type 9 isoform X1 [K08049; EC 4.6.1.1]
  ATG5 (117097149): autophagy protein 5 isoform X1 [K08339]
  FOXO3 (117097175): LOW QUALITY PROTEIN: forkhead box protein O3 [K09408]
  SIRT1 (117082466): NAD-dependent protein deacetylase sirtuin-1 isoform X1 [K11411; EC 2.3.1.286]
  IRS1 (117094439): LOW QUALITY PROTEIN: insulin receptor substrate 1 [K16172]
  AKT1S1 (117091606): proline-rich AKT1 substrate 1 isoform X1 [K16184]
  IRS4 (117077563): LOW QUALITY PROTEIN: insulin receptor substrate 4 [K17446]
  EIF4EBP2 (117082047): eukaryotic translation initiation factor 4E binding protein 2 [K18644]

This pathway is Longevity regulating pathway - multiple species - Trachypithecus francoisi (Francois's langur).
KEGG pathway tfn04213
Class: Organismal Systems > Aging
